CDP-diacylglycerol biosynthesis in Phytopseudomonas daroniae

Class: Phospholipid metabolism. Proteins placed by automatic annotation (unreviewed entries).

Sub-pathway: CDP-diacylglycerol from sn-glycerol 3-phosphate
Step 1 of 3: glycerol-3-phosphate 1-O-acyltransferase (EC 2.3.1.15). Genes: plsB (DNK06_04715, A0A4Q9QQK7)
  sn-glycerol 3-phosphate + an acyl-CoA = a 1-acyl-sn-glycero-3-phosphate + CoA [RHEA:15325]
Step 2 of 3: 1-acylglycerol-3-phosphate O-acyltransferase (EC 2.3.1.51). Genes: DNK06_12605 (A0A4Q9QKM9)
  a 1-acyl-sn-glycero-3-phosphate + an acyl-CoA = a 1,2-diacyl-sn-glycero-3-phosphate + CoA [RHEA:19709]
Step 3 of 3: phosphatidate cytidylyltransferase (EC 2.7.7.41). Genes: DNK06_15310 (A0A4Q9QKS5)
  a 1,2-diacyl-sn-glycero-3-phosphate + CTP + H(+) = a CDP-1,2-diacyl-sn-glycerol + diphosphate [RHEA:16229]
